Entner-Doudoroff pathway in Actinomadura rayongensis

Class: Carbohydrate metabolism. Proteins placed by automatic annotation (unreviewed entries).

Member: phosphogluconate dehydratase (EC 4.2.1.12). Genes: edd (GQ466_20405, A0A6I4WDQ0)
  6-phospho-D-gluconate = 2-dehydro-3-deoxy-6-phospho-D-gluconate + H2O [RHEA:17277]
